Organism: Homo sapiens
Modification: phosphorylation
Evidence: text mining, prediction, high-throughput screens or automatic expansion of pathway diagrams; not curated as such by hand; the effect may be indirect

Proteins and sites reported downstream:
[this protein]: Ser180 [RLIMS-P; PMID 22316093]

Upstream protein: MITF
Protein name: Microphthalmia-associated transcription factor